A KEGG organism pathway
Organism: Streptomyces roseirectus (Prokaryotes > Bacteria > Actinomycetota > Streptomyces)
Genes are placed on KEGG's reference pathway by orthology. The organism may not use every step.

Genes:
rpoB (IAG44_16110): DNA-directed RNA polymerase subunit beta [K03043; EC 2.7.7.6]
IAG44_16105: DNA-directed RNA polymerase subunit beta' [K03046; EC 2.7.7.6]
IAG44_15790: DNA-directed RNA polymerase subunit alpha [K03040; EC 2.7.7.6]
IAG44_33220: DNA-directed RNA polymerase subunit omega [K03060; EC 2.7.7.6]

Name of this pathway: RNA polymerase - Streptomyces roseirectus
KEGG pathway sroi03020
Class: Genetic Information Processing > Transcription
